L-cysteine biosynthesis in Flagellimonas allohymeniacidonis

Class: Amino-acid biosynthesis. Proteins placed by automatic annotation (unreviewed entries).

Sub-pathway: L-cysteine from L-serine
Step 2 of 2: cysteine synthase (EC 2.5.1.47). Genes: cysM (EW142_02890, A0A4Q8QE46)
  O-acetyl-L-serine + hydrogen sulfide = L-cysteine + acetate [RHEA:14829]
